Organism: Triticum turgidum
Source: MapMan bin assignment (PLAZA 5.0)

Genes assigned to this bin (6):
TRITD2Av1G214040, TRITD2Bv1G176960, TRITD5Av1G142030, TRITD5Bv1G131480, TRITD6Av1G138780, TRITD6Bv1G130220

MapMan bin: Polyamine metabolism > spermidine biosynthesis > S-adenosyl methionine decarboxylase
Identifier: 8.2.1
Parent bin: Polyamine metabolism > spermidine biosynthesis
